Porphyrin and chlorophyll metabolism in unclassified Prevotella (metagenomic species pangenome msp_1732)
Subsystem of Gut microbiome atlas model msp_1732, a genome-scale metabolic model of unclassified Prevotella (metagenomic species pangenome msp_1732). It holds 17 reactions.
The model file names no subsystems; reactions are grouped by the subsystem or pathway that their identifiers have in BiGG, VMH, KEGG or MetaCyc, so a group may be only a fragment of its pathway.

1. 5-Aminolevulinate hydro-lyase(adding 5-aminolevulinate and (rxn00029), EC 4.2.1.24
   2 5-Aminolevulinate => 2 H2O + H+ + Porphobilinogen  (cytosol)

2. Porphobilinogen ammonia-lyase (polymerizing) (rxn00060), EC 2.5.1.61, 4.3.1.8
   H2O + 4 Porphobilinogen => 4 NH3 + Hydroxymethylbilane  (cytosol)

3. Hydroxymethylbilane hydro-lyase(cyclizing) (rxn02264), EC 4.2.1.75
   Hydroxymethylbilane <=> H2O + UroporphyrinogenIII  (cytosol)

4. Protoporphyrin ferro-lyase (rxn00224), EC 4.99.1.1
   Protoporphyrin + Fe2+ => Heme + 2 H+  (cytosol)

5. (S)-4-Amino-5-oxopentanoate 4,5-aminomutase (rxn01629), EC 5.4.3.8
   5-Aminolevulinate <=> L-Glutamate1-semialdehyde  (cytosol)

6. L-glutamate-semialdehyde: NADP+ (rxn06591), EC 1.2.1.70
   NADPH + H+ + L-Glutamyl-tRNA-Glu <=> NADP + L-Glutamate1-semialdehyde + tRNA-Glu  (cytosol)

7. L-Glutamate:tRNA(Glu) ligase (AMP-forming) (rxn06937), EC 6.1.1.17, 6.1.1.24
   ATP + L-Glutamate + H+ + tRNA-Glu => PPi + AMP + L-Glutamyl-tRNA-Glu  (cytosol)

8. Nicotinate-nucleotide:dimethylbenzimidazole (rxn02897), EC 2.4.2.21
   Nicotinate ribonucleotide + Dimethylbenzimidazole <=> H+ + Niacin + alpha-Ribazole 5'-phosphate  (cytosol)

9. alpha-ribazole 5-phosphate phosphatase (rxn03150), EC 3.1.3.73
   H2O + alpha-Ribazole 5'-phosphate => Phosphate + H+ + alpha-Ribazole  (cytosol)

10. Adenosylcobalamin 5'-phosphate synthase (rxn03538), EC 2.7.8.26
   alpha-Ribazole + Adenosylcobinamide-GDP <=> GMP + Calomide  (cytosol)

11. rxn06887, EC 6.3.5.9
   2 H2O + 2 ATP + 2 L-Glutamine + Hydrogenobyrinate <=> 2 ADP + 2 Phosphate + 2 L-Glutamate + 2 H+ + Hydrogenobyrinate diamide  (cytosol)

12. rxn06979, EC 6.3.1.-
   2 H2O + 2 ATP + 2 L-Glutamine + Cobyrinate <=> 2 ADP + 2 Phosphate + 2 L-Glutamate + 2 H+ + Cob(II)yrinate diamide  (cytosol)

13. S-Adenosyl-L-methionine:precorrin-4 C20-methyltransferase (rxn02775), EC 2.1.1.130
   S-Adenosyl-L-methionine + H+ + Precorrin 2 <=> S-Adenosyl-homocysteine + Precorrin 3A  (cytosol)

14. S-Adenosyl-L-methionine:1-precorrin-6Y C5,15-methyltransferase (rxn03491), EC 2.1.1.132
   2 S-Adenosyl-L-methionine + Precorrin 6B <=> CO2 + 2 S-Adenosyl-homocysteine + 2 H+ + Precorrin 8  (cytosol)

15. rxn07588, EC 2.1.1.-, 2.1.1.132
   S-Adenosyl-homocysteine + H+ + Cobalt-precorrin 7 => S-Adenosyl-L-methionine + Cobalt-precorrin 6B  (cytosol)

16. coproporphyrinogen-III:S-adenosyl-L-methionine (rxn04704), EC 1.3.99.22
   2 S-Adenosyl-L-methionine + CoproporphyrinogenIII <=> 2 CO2 + 2 L-Methionine + ProtoporphyrinogenIX + 2 5'-Deoxyadenosine  (cytosol)

17. S-adenosyl-L-methionine:cobalt-factor-II C20-methyltransferase (rxn14270), EC 2.1.1.151
   S-Adenosyl-L-methionine + Cobalt-precorrin 2 <=> S-Adenosyl-homocysteine + Cobalt-factor III  (cytosol)